Organism: Mucor plumbeus. Proteins placed by automatic annotation (unreviewed entries).

Member: phosphatidylethanolamine N-methyltransferase (EC 2.1.1.17). Genes: INT46_007616 (A0A8H7QIY1), INT46_001335 (A0A8H7R0V4)
  a 1,2-diacyl-sn-glycero-3-phosphoethanolamine + S-adenosyl-L-methionine = a 1,2-diacyl-sn-glycero-3-phospho-N-methylethanolamine + S-adenosyl-L-homocysteine + H(+) [RHEA:11164]
Member: phosphatidyl-N-methylethanolamine N-methyltransferase (EC 2.1.1.71). Genes: INT46_002707 (A0A8H7V4R8)
  a 1,2-diacyl-sn-glycero-3-phospho-N,N-dimethylethanolamine + S-adenosyl-L-methionine = a 1,2-diacyl-sn-glycero-3-phosphocholine + S-adenosyl-L-homocysteine + H(+) [RHEA:32739]
  a 1,2-diacyl-sn-glycero-3-phospho-N-methylethanolamine + S-adenosyl-L-methionine = a 1,2-diacyl-sn-glycero-3-phospho-N,N-dimethylethanolamine + S-adenosyl-L-homocysteine + H(+) [RHEA:32735]

Pathway: phosphatidylcholine biosynthesis (phospholipid metabolism) in Mucor plumbeus.
